Organism: Marchantia polymorpha
Source: MapMan bin assignment (MapMan store resource 538)

ATPase component PIE1 (1):
mapoly0111s0052

Component SWC2 (1):
mapoly0001s0482

Component SWC6 (1):
mapoly0066s0110

Helicase component RVB (3):
mapoly0016s0079, mapoly0059s0092, mapoly0108s0031

Methylation reader component MBD9 (1):
mapoly0064s0056

Shared module (4):
mapoly0063s0059 mapoly0092s0082 mapoly0165s0024 mapoly0169s0015

MapMan bin: Chromatin organisation > nucleosome remodeling > SWR1 chromatin remodeling complex
Identifier: 12.4.4
Parent bin: Chromatin organisation > nucleosome remodeling
Child terms with annotated genes: Chromatin organisation > nucleosome remodeling > SWR1 chromatin remodeling complex > ATPase component PIE1 (1); Chromatin organisation > nucleosome remodeling > SWR1 chromatin remodeling complex > component SWC2 (1); Chromatin organisation > nucleosome remodeling > SWR1 chromatin remodeling complex > component SWC6 (1); Chromatin organisation > nucleosome remodeling > SWR1 chromatin remodeling complex > helicase component RVB (3); Chromatin organisation > nucleosome remodeling > SWR1 chromatin remodeling complex > methylation reader component MBD9 (1); Chromatin organisation > nucleosome remodeling > SWR1 chromatin remodeling complex > SWR1/NuA4-complexes shared module (4)
